MapMan bin: Chromatin organisation > post-translational histone modification > histone arginine methylation > TDRD3-TOP3B methyl-arginine reader complex
Species: Brassica rapa
Database: MapMan bin assignment (PLAZA 5.0)
Identifier: 12.3.4.3
Parent bin: Chromatin organisation > post-translational histone modification > histone arginine methylation
Child terms with annotated genes: Chromatin organisation > post-translational histone modification > histone arginine methylation > TDRD3-TOP3B methyl-arginine reader complex > reader component TDRD3 (1); Chromatin organisation > post-translational histone modification > histone arginine methylation > TDRD3-TOP3B methyl-arginine reader complex > topoisomerase component TOP3b (1)

Chromatin organisation > post-translational histone modification > histone arginine methylation > TDRD3-TOP3B methyl-arginine reader complex > reader component TDRD3 (1):
BraA10t44054Z

Chromatin organisation > post-translational histone modification > histone arginine methylation > TDRD3-TOP3B methyl-arginine reader complex > topoisomerase component TOP3b (1):
BraA03t11062Z
